Lipoprotein biosynthesis (diacylglyceryl transfer) in Candidatus Thiomargarita nelsonii

Class: Protein modification. Proteins placed by automatic annotation (unreviewed entries).

Member: phosphatidylglycerol--prolipoprotein diacylglyceryl transferase (EC 2.5.1.145). Genes: lgt (PN36_31515, A0A0A6PGR3)
  L-cysteinyl-[prolipoprotein] + a 1,2-diacyl-sn-glycero-3-phospho-(1'-sn-glycerol) = an S-1,2-diacyl-sn-glyceryl-L-cysteinyl-[prolipoprotein] + sn-glycerol 1-phosphate + H(+) [RHEA:56712]
